A KEGG organism pathway
Organism: Xanthomonas euroxanthea (Prokaryotes > Bacteria > other Gammaproteobacteria > Xanthomonas)
Derived from the reference map by orthology, which does not show that the pathway is active here.
Only part of this genome's gene assignments is listed here.

Reaction sequence 1
Step 1: D-Fructose 6-phosphate => D-Glucosamine 6-phosphate. L-Glutamine + D-Fructose 6-phosphate <=> L-Glutamate + D-Glucosamine 6-phosphate (R00768, EC 2.6.1.16). Catalysed by glutamine---fructose-6-phosphate transaminase (isomerizing): XSP_000735, glmS (XSP_003460).
Step 2: D-Glucosamine 6-phosphate <=> alpha-D-Glucosamine 1-phosphate. alpha-D-Glucosamine 1-phosphate <=> D-Glucosamine 6-phosphate (R02060, EC 5.4.2.10). Catalysed by phosphoglucosamine mutase: glmM (XSP_002648).
Step 3: alpha-D-Glucosamine 1-phosphate => N-Acetyl-alpha-D-glucosamine 1-phosphate. Acetyl-CoA + alpha-D-Glucosamine 1-phosphate <=> CoA + N-Acetyl-alpha-D-glucosamine 1-phosphate (R05332, EC 2.3.1.157). Catalysed by bifunctional UDP-N-acetylglucosamine pyrophosphorylase / glucosamine-1-phosphate N-acetyltransferase: glmU (XSP_003470).
Step 4: N-Acetyl-alpha-D-glucosamine 1-phosphate => UDP-N-acetyl-alpha-D-glucosamine. UTP + N-Acetyl-alpha-D-glucosamine 1-phosphate <=> Diphosphate + UDP-N-acetyl-alpha-D-glucosamine (R00416, EC 2.7.7.23). Catalysed by bifunctional UDP-N-acetylglucosamine pyrophosphorylase / glucosamine-1-phosphate N-acetyltransferase: glmU.
Step 5: UDP-N-acetyl-alpha-D-glucosamine => UDP-N-acetyl-3-(1-carboxyvinyl)-D-glucosamine. Phosphoenolpyruvate + UDP-N-acetyl-alpha-D-glucosamine <=> UDP-N-acetyl-3-(1-carboxyvinyl)-D-glucosamine + Orthophosphate (R00660, EC 2.5.1.7). Catalysed by UDP-N-acetylglucosamine 1-carboxyvinyltransferase: murA (XSP_002884).
Step 6: UDP-N-acetyl-3-(1-carboxyvinyl)-D-glucosamine => UDP-N-acetylmuramate. UDP-N-acetylmuramate + NAD+ <=> UDP-N-acetyl-3-(1-carboxyvinyl)-D-glucosamine + NADH + H+ (R03191, EC 1.3.1.98). Catalysed by UDP-N-acetylmuramate dehydrogenase: murB (XSP_001903). Alternatively: UDP-N-acetylmuramate + NADP+ <=> UDP-N-acetyl-3-(1-carboxyvinyl)-D-glucosamine + NADPH + H+ (R03192, EC 1.3.1.98). Catalysed by UDP-N-acetylmuramate dehydrogenase: murB.

Reaction sequence 2
Step 1: alpha-D-Glucose => alpha-D-Glucose 6-phosphate. ATP + alpha-D-Glucose <=> ADP + alpha-D-Glucose 6-phosphate (R01786, EC 2.7.1.2). Catalysed by glucokinase: XSP_002256.
Step 2: alpha-D-Glucose 6-phosphate <=> D-Glucose 1-phosphate. D-Glucose 1-phosphate <=> alpha-D-Glucose 6-phosphate (R00959, EC 5.4.2.2). Catalysed by phosphomannomutase / phosphoglucomutase: XSP_003416, XSP_003713.
Step 3: D-Glucose 1-phosphate <=> UDP-glucose. UTP + D-Glucose 1-phosphate <=> Diphosphate + UDP-glucose (R00289, EC 2.7.7.9). Catalysed by UTP--glucose-1-phosphate uridylyltransferase: galU (XSP_002304).

Reaction sequence 3 (genes listed for only part of it)
Step 1: 1,6-Anhydro-N-acetyl-beta-muramate => N-Acetylmuramic acid 6-phosphate. ATP + 1,6-Anhydro-N-acetyl-beta-muramate + H2O <=> ADP + N-Acetylmuramic acid 6-phosphate (R12755, EC 2.7.1.170). Catalysed by anhydro-N-acetylmuramic acid kinase: XSP_003699.
Step 2: N-Acetylmuramic acid 6-phosphate => N-Acetylmuramate. Reaction R11785.
Step 3: N-Acetylmuramate => N-Acetylmuramic acid alpha-1-phosphate. N-Acetylmuramate + ATP <=> N-Acetylmuramic acid alpha-1-phosphate + ADP (R11024, EC 2.7.1.221). Catalysed by N-acetylmuramate 1-kinase: XSP_002873.
Step 4: N-Acetylmuramic acid alpha-1-phosphate => UDP-N-acetylmuramate. N-Acetylmuramic acid alpha-1-phosphate + UTP <=> UDP-N-acetylmuramate + Diphosphate (R11025, EC 2.7.7.99). Catalysed by N-acetyl-alpha-D-muramate 1-phosphate uridylyltransferase: XSP_002874.

Reaction sequence 4
Step 1: D-Fructose 6-phosphate <=> D-Mannose 6-phosphate. D-Mannose 6-phosphate <=> D-Fructose 6-phosphate (R00772, EC 5.3.1.8). Catalysed by mannose-1-phosphate guanylyltransferase / mannose-6-phosphate isomerase: XSP_003417.
Step 2: D-Mannose 6-phosphate <=> D-Mannose 1-phosphate (R01818, EC 5.4.2.8). Catalysed by phosphomannomutase / phosphoglucomutase: XSP_003416, XSP_003713.
Step 3: D-Mannose 1-phosphate <=> GDP-mannose. GTP + D-Mannose 1-phosphate <=> Diphosphate + GDP-mannose (R00885, EC 2.7.7.13). Catalysed by mannose-1-phosphate guanylyltransferase / mannose-6-phosphate isomerase: XSP_003417.

Further reactions
UDP-glucuronate <=> UDP-D-galacturonate (R01385, EC 5.1.3.6). Catalysed by UDP-glucuronate 4-epimerase: XSP_003709.
N-Acetyl-D-glucosamine 6-phosphate => D-Glucosamine 6-phosphate. N-Acetyl-D-glucosamine 6-phosphate + H2O <=> D-Glucosamine 6-phosphate + Acetate (R02059, EC 3.5.1.25). Catalysed by N-acetylglucosamine-6-phosphate deacetylase: nagA (XSP_000736).
N-Acetyl-D-glucosamine => N-Acetyl-alpha-D-glucosamine 1-phosphate. N-Acetyl-D-glucosamine + ATP <=> N-Acetyl-alpha-D-glucosamine 1-phosphate + ADP (R08968, EC 2.7.1.162, 2.7.1.-). Catalysed by N-acetylmuramate 1-kinase: XSP_002873.
Chitobiose => N-Acetyl-D-glucosamine. Chitobiose + H2O <=> 2 N-Acetyl-D-glucosamine (R00022, EC 3.2.1.52). Catalysed by beta-N-acetylhexosaminidase: nagZ (XSP_001365); hexosaminidase: XSP_002987.
alpha-D-Glucose 6-phosphate <=> beta-D-Fructose 6-phosphate (R02740, EC 5.3.1.9). Catalysed by glucose-6-phosphate isomerase: pgi (XSP_001888).
alpha-D-Glucose 6-phosphate <=> D-Fructose 6-phosphate (R13199, EC 5.3.1.9). Catalysed by glucose-6-phosphate isomerase: pgi.
D-Glucose 1-phosphate <=> CDP-glucose. CTP + D-Glucose 1-phosphate <=> Diphosphate + CDP-glucose (R00956, EC 2.7.7.33). Catalysed by glucose-1-phosphate cytidylyltransferase: rfbF (XSP_002136).
D-Glucose 1-phosphate => dTDP-glucose. dTTP + D-Glucose 1-phosphate <=> Diphosphate + dTDP-glucose (R02328, EC 2.7.7.24). Catalysed by glucose-1-phosphate thymidylyltransferase: rfbA (XSP_003420).
1,4-beta-D-Xylan => D-Xylose. D-Xylose + 1,4-beta-D-Xylan <=> 1,4-beta-D-Xylan + H2O (R01433, EC 3.2.1.37). Catalysed by xylan 1,4-beta-xylosidase: XSP_003842.
Arabinan => L-Arabinose. Arabinan + H2O <=> Arabinan + L-Arabinose (R01762, EC 3.2.1.55). Catalysed by alpha-L-arabinofuranosidase: XSP_001311.
D-Mannose => D-Mannose 6-phosphate. Protein N(pi)-phospho-L-histidine + D-Mannose <=> Protein histidine + D-Mannose 6-phosphate (R02630, EC 2.7.1.191). Catalysed by mannose PTS system EIIA component: XSP_002896.
D-Fructose => D-Fructose 6-phosphate. ATP + D-Fructose <=> ADP + D-Fructose 6-phosphate (R00760, EC 2.7.1.4). Catalysed by fructokinase: XSP_001624.

Name of this pathway: Amino sugar and nucleotide sugar metabolism - Xanthomonas euroxanthea
KEGG pathway xeu00520
Class: Metabolism > Glycan biosynthesis and metabolism

Modules complete in this genome
UDP-Glc biosynthesis, Glc => UDP-Glc (M00549)
UDP-GlcNAc biosynthesis, prokaryotes, Fru-6P => UDP-GlcNAc (M00909)
UDP-MurNAc biosynthesis, Fru-6P => UDP-MurNAc (M00995)
UDP-GlcA/GalA biosynthesis, UDP-Glc => UDP-GlcA => UDP-GalA (M00999)
UDP-MurNAc biosynthesis, anhMurNAc => UDP-MurNAc (M00996)
GDP-Man biosynthesis, Fru-6P => GDP-Man (M01000)
